AGORA2 Eubacterium ventriosum ATCC 27560: Methionine and cysteine metabolism
Organism: Eubacterium ventriosum ATCC 27560
14 reactions and 16 genes.

1. S-adenosylhomocysteine nucleosidase reversible (AHCYSNS_r), EC 3.2.2.9
   S-Adenosyl-L-homocysteine + Water <=> Adenine + S-Ribosyl-L-homocysteine  (cytosol)
   Genes: 411463.4.peg.1216 or 411463.4.peg.21

2. S-ribosylhomocysteine cleavage enzyme (RHCCE), EC 4.4.1.21
   S-Ribosyl-L-homocysteine => 4,5-dihydroxy-2,3-pentanedione + L-homocysteine  (cytosol)
   Genes: 411463.4.peg.636

3. O-Acetyl-L-homoserine acetate-lyase (AHSERL3), EC 2.5.1.49
   O-Acetyl-L-homoserine + Reduced thioredoxin + thiosulfate(2-) <=> Acetate + proton + L-homocysteine + Sulfite + Oxidized thioredoxin  (cytosol)
   Genes: 411463.4.peg.2333 or 411463.4.peg.2526

4. cysteine synthase (Thiosulfate) (CYSS3r), EC 2.5.1.47
   O-Acetyl-L-serine + Reduced thioredoxin + thiosulfate(2-) <=> Acetate + L-cysteine + proton + Sulfite + Oxidized thioredoxin  (cytosol)
   Genes: 411463.4.peg.2332

5. Cystathionine Beta-Synthase (CYSTS), EC 4.2.1.22
   L-homocysteine + L-serine => L-cystathionine + Water  (cytosol)
   Genes: 411463.4.2332_5.peg

6. cystathionine b-lyase (CYSTL), EC 4.4.1.8
   L-cystathionine + Water => L-homocysteine + Ammonium + Pyruvate  (cytosol)
   Genes: 411463.4.263_18.peg

7. Methionine Synthase (METS), EC 2.1.1.13
   5-Methyltetrahydrofolate + L-homocysteine => proton + L-methionine + 5,6,7,8-Tetrahydrofolate  (cytosol)
   Genes: 411463.4.1406.peg

8. Methionine Adenosyltransferase (METAT), EC 2.5.1.6
   ATP + Water + L-methionine => S-Adenosyl-L-methionine + hydrogenphosphate + Diphosphate  (cytosol)
   Genes: 411463.4.peg.165

9. O-acetylhomoserine (thiol)-lyase (AHSERL2), EC 2.5.1.49
   O-Acetyl-L-homoserine + Hydrogen sulfide => Acetate + proton + L-homocysteine  (cytosol)
   Genes: 411463.4.2333.peg or 411463.4.2526.peg

10. homoserine O-succinyltransferase (HSST), EC 2.3.1.46
   L-homoserine + Succinyl-CoA => Coenzyme A + O-Succinyl-L-homoserine  (cytosol)
   Genes: 411463.4.219.peg

11. O-succinylhomoserine lyase (H2S), irreversible (SHSL2), EC 4.2.99.9
   Hydrogen sulfide + O-Succinyl-L-homoserine => proton + L-homocysteine + Succinate  (cytosol)
   Genes: 411463.4.peg.2333 or 411463.4.peg.2526

12. Serine acetyltransferase (EC 2.3.1.30) (SERATi)
   Acetyl-CoA + L-serine => O-Acetyl-L-serine + Coenzyme A  (cytosol)
   Genes: 411463.4.937_1.peg

13. cysteine synthase (CYSS), EC 2.5.1.47
   O-Acetyl-L-serine + Hydrogen sulfide => Acetate + L-cysteine + proton  (cytosol)
   Genes: 411463.4.2332_5.peg

14. L-Serine Ammonia-Lyase Ec:4.3.1.17 (r0060)
   L-serine => Ammonium + Pyruvate  (cytosol)
   Genes: 411463.4.peg.177 and 411463.4.peg.178